AMY1A
Organism: Homo sapiens
Evidence: text mining, prediction, high-throughput screens or automatic expansion of pathway diagrams; not curated as such by hand
Identifier: P0DUB6
Protein name: Alpha-amylase 1A

Text-mined or predicted regulation:
- SP1 (Transcription factor Sp1) induces transcription of AMY1A [ExTRI; PMID 12620400]